1,6-anhydro-N-acetylmuramate degradation in Marinobacterium mangrovicola

Class: Amino-sugar metabolism. Proteins placed by automatic annotation (unreviewed entries).

Member: anhydro-N-acetylmuramic acid kinase (EC 2.7.1.170). Genes: anmK (CLV83_3453, A0A4R1GDU4)
  1,6-anhydro-N-acetyl-beta-muramate + ATP + H2O = N-acetyl-D-muramate 6-phosphate + ADP + H(+) [RHEA:24952]
